A KEGG organism pathway
Organism: Gordonia pseudamarae (Prokaryotes > Bacteria > Actinomycetota > Gordonia)
Genes are placed on KEGG's reference pathway by orthology. The organism may not use every step.

Reactions:
- L-Tyrosine <=> 3-(4-Hydroxyphenyl)pyruvate. L-Tyrosine + 2-Oxoglutarate <=> 3-(4-Hydroxyphenyl)pyruvate + L-Glutamate (R00734, EC 2.6.1.9). Catalysed by histidinol-phosphate aminotransferase: GII33_12715, GII33_13120, GII33_13845, hisC (GII33_21515).
- Prephenate => 3-(4-Hydroxyphenyl)pyruvate. Prephenate + NAD+ <=> 3-(4-Hydroxyphenyl)pyruvate + CO2 + NADH + H+ (R01728, EC 1.3.1.12). Catalysed by prephenate dehydrogenase: GII33_21350.

The pathway described above: Novobiocin biosynthesis - Gordonia pseudamarae
KEGG pathway gpd00401
Class: Metabolism > Biosynthesis of other secondary metabolites
